Organism: Lupinus angustifolius. Proteins placed by automatic annotation (unreviewed entries).

Sub-pathway: L-serine from 3-phospho-D-glycerate
Step 1 of 3: phosphoglycerate dehydrogenase (EC 1.1.1.95). Genes: TanjilG_24455 (A0A1J7GWN0), TanjilG_18368 (A0A1J7H315), TanjilG_24816 (A0A4P1RL04), TanjilG_32838 (A0A4P1RRW0)
  (2R)-3-phosphoglycerate + NAD(+) = 3-phosphooxypyruvate + NADH + H(+) [RHEA:12641]
Step 2 of 3: phosphoserine transaminase (EC 2.6.1.52). Genes: TanjilG_22077 (A0A4P1QTW2), TanjilG_22891 (A0A4P1RID2)
  O-phospho-L-serine + 2-oxoglutarate = 3-phosphooxypyruvate + L-glutamate [RHEA:14329]
  4-(phosphooxy)-L-threonine + 2-oxoglutarate = (R)-3-hydroxy-2-oxo-4-phosphooxybutanoate + L-glutamate [RHEA:16573]

Pathway: L-serine biosynthesis (amino-acid biosynthesis) in Lupinus angustifolius.
